CTP biosynthesis via de novo pathway in Cytobacillus depressus

Class: Pyrimidine metabolism. Proteins placed by automatic annotation (unreviewed entries).

Sub-pathway: UDP from UMP (UMPK route)
Step 1 of 1: UMP kinase (EC 2.7.4.22). Genes: pyrH (F7731_08000, A0A6L3VDC6)
  UMP + ATP = UDP + ADP [RHEA:24400]

Sub-pathway: CTP from UDP
Step 2 of 2: CTP synthase (glutamine hydrolyzing) (EC 6.3.4.2). Genes: pyrG (F7731_16695, A0A6L3V2N3)
  UTP + L-glutamine + ATP + H2O = CTP + L-glutamate + ADP + phosphate + 2 H(+) [RHEA:26426]
  UTP + NH4(+) + ATP = CTP + ADP + phosphate + 2 H(+) [RHEA:16597]
  L-glutamine + H2O = L-glutamate + NH4(+) [RHEA:15889]
